# Amino sugar and nucleotide sugar metabolism - Diaphorobacter limosus
KEGG pathway dls00520
Organism: Diaphorobacter limosus (Prokaryotes > Bacteria > Betaproteobacteria > Diaphorobacter)
Projected from a reference pathway through KEGG orthologs, so not all of it need apply to this organism.
Class: Metabolism > Glycan biosynthesis and metabolism

## UDP-MurNAc biosynthesis, Fru-6P => UDP-MurNAc (module M00995, complete in this genome)
(1) D-Fructose 6-phosphate => D-Glucosamine 6-phosphate. L-Glutamine + D-Fructose 6-phosphate <=> L-Glutamate + D-Glucosamine 6-phosphate (R00768, EC 2.6.1.16). Catalysed by glutamine---fructose-6-phosphate transaminase (isomerizing): glmS (P4826_16145).
(2) D-Glucosamine 6-phosphate <=> alpha-D-Glucosamine 1-phosphate. alpha-D-Glucosamine 1-phosphate <=> D-Glucosamine 6-phosphate (R02060, EC 5.4.2.10). Catalysed by phosphoglucosamine mutase: glmM (P4826_02985).
(3) alpha-D-Glucosamine 1-phosphate => N-Acetyl-alpha-D-glucosamine 1-phosphate. Acetyl-CoA + alpha-D-Glucosamine 1-phosphate <=> CoA + N-Acetyl-alpha-D-glucosamine 1-phosphate (R05332, EC 2.3.1.157). Catalysed by bifunctional UDP-N-acetylglucosamine pyrophosphorylase / glucosamine-1-phosphate N-acetyltransferase: glmU (P4826_16120).
(4) N-Acetyl-alpha-D-glucosamine 1-phosphate => UDP-N-acetyl-alpha-D-glucosamine. UTP + N-Acetyl-alpha-D-glucosamine 1-phosphate <=> Diphosphate + UDP-N-acetyl-alpha-D-glucosamine (R00416, EC 2.7.7.23). Catalysed by bifunctional UDP-N-acetylglucosamine pyrophosphorylase / glucosamine-1-phosphate N-acetyltransferase: glmU.
(5) UDP-N-acetyl-alpha-D-glucosamine => UDP-N-acetyl-3-(1-carboxyvinyl)-D-glucosamine. Phosphoenolpyruvate + UDP-N-acetyl-alpha-D-glucosamine <=> UDP-N-acetyl-3-(1-carboxyvinyl)-D-glucosamine + Orthophosphate (R00660, EC 2.5.1.7). Catalysed by UDP-N-acetylglucosamine 1-carboxyvinyltransferase: murA (P4826_16705).
(6) UDP-N-acetyl-3-(1-carboxyvinyl)-D-glucosamine => UDP-N-acetylmuramate. UDP-N-acetylmuramate + NAD+ <=> UDP-N-acetyl-3-(1-carboxyvinyl)-D-glucosamine + NADH + H+ (R03191, EC 1.3.1.98). Catalysed by UDP-N-acetylmuramate dehydrogenase: murB (P4826_01740). Alternatively: UDP-N-acetylmuramate + NADP+ <=> UDP-N-acetyl-3-(1-carboxyvinyl)-D-glucosamine + NADPH + H+ (R03192, EC 1.3.1.98). Catalysed by UDP-N-acetylmuramate dehydrogenase: murB.

## UDP-MurNAc biosynthesis, anhMurNAc => UDP-MurNAc (module M00996, complete in this genome)
(1) 1,6-Anhydro-N-acetyl-beta-muramate => N-Acetylmuramic acid 6-phosphate. ATP + 1,6-Anhydro-N-acetyl-beta-muramate + H2O <=> ADP + N-Acetylmuramic acid 6-phosphate (R12755, EC 2.7.1.170). Catalysed by anhydro-N-acetylmuramic acid kinase: P4826_16095.
(2) N-Acetylmuramic acid 6-phosphate => N-Acetylmuramate. N-Acetylmuramic acid 6-phosphate + H2O <=> N-Acetylmuramate + Orthophosphate (R11785, EC 3.1.3.105). Catalysed by N-acetyl-D-muramate 6-phosphate phosphatase: P4826_02325.
(3) N-Acetylmuramate => N-Acetylmuramic acid alpha-1-phosphate. N-Acetylmuramate + ATP <=> N-Acetylmuramic acid alpha-1-phosphate + ADP (R11024, EC 2.7.1.221). Catalysed by N-acetylmuramate 1-kinase: P4826_13250.
(4) N-Acetylmuramic acid alpha-1-phosphate => UDP-N-acetylmuramate. N-Acetylmuramic acid alpha-1-phosphate + UTP <=> UDP-N-acetylmuramate + Diphosphate (R11025, EC 2.7.7.99). Catalysed by N-acetyl-alpha-D-muramate 1-phosphate uridylyltransferase: P4826_14255.

## GDP-Man biosynthesis, Fru-6P => GDP-Man (module M01000, complete in this genome)
(1) D-Fructose 6-phosphate <=> D-Mannose 6-phosphate. D-Mannose 6-phosphate <=> D-Fructose 6-phosphate (R00772, EC 5.3.1.8). Catalysed by mannose-1-phosphate guanylyltransferase / mannose-6-phosphate isomerase: P4826_16150.
(2) D-Mannose 6-phosphate <=> D-Mannose 1-phosphate (R01818, EC 5.4.2.8). Catalysed by phosphomannomutase: P4826_03380.
(3) D-Mannose 1-phosphate <=> GDP-mannose. GTP + D-Mannose 1-phosphate <=> Diphosphate + GDP-mannose (R00885, EC 2.7.7.13). Catalysed by mannose-1-phosphate guanylyltransferase / mannose-6-phosphate isomerase: P4826_16150.

## UDP-GlcA/GalA biosynthesis, UDP-Glc => UDP-GlcA => UDP-GalA (module M00999, complete in this genome)
(1) UDP-glucose => UDP-glucuronate. UDP-glucose + H2O + 2 NAD+ <=> UDP-glucuronate + 2 NADH + 2 H+ (R00286, EC 1.1.1.22). Catalysed by UDPglucose 6-dehydrogenase: P4826_15960, P4826_16235.
(2) UDP-glucuronate <=> UDP-D-galacturonate (R01385, EC 5.1.3.6). Catalysed by UDP-glucuronate 4-epimerase: P4826_15955, P4826_16240.

## Further reactions
* D-Glucose 1-phosphate <=> UDP-glucose. UTP + D-Glucose 1-phosphate <=> Diphosphate + UDP-glucose (R00289, EC 2.7.7.9). Catalysed by UTP--glucose-1-phosphate uridylyltransferase: galU (P4826_00770).
* UDP-glucose <=> UDP-alpha-D-galactose (R00291, EC 5.1.3.2). Catalysed by UDP-glucose 4-epimerase: galE (P4826_16765).
* UDP-N-acetyl-alpha-D-glucosamine <=> UDP-N-acetyl-D-mannosamine (R00420, EC 5.1.3.14). Catalysed by UDP-N-acetylglucosamine 2-epimerase (non-hydrolysing): wecB (P4826_16220).
* N-Acetyl-D-glucosamine => N-Acetyl-alpha-D-glucosamine 1-phosphate. N-Acetyl-D-glucosamine + ATP <=> N-Acetyl-alpha-D-glucosamine 1-phosphate + ADP (R08968, EC 2.7.1.162, 2.7.1.-). Catalysed by N-acetylmuramate 1-kinase: P4826_13250.
* Chitobiose => N-Acetyl-D-glucosamine. Chitobiose + H2O <=> 2 N-Acetyl-D-glucosamine (R00022, EC 3.2.1.52). Catalysed by beta-N-acetylhexosaminidase: nagZ (P4826_19060).
* alpha-D-Glucose 6-phosphate <=> beta-D-Fructose 6-phosphate (R02740, EC 5.3.1.9). Catalysed by glucose-6-phosphate isomerase: pgi (P4826_16580).
* alpha-D-Glucose 6-phosphate <=> D-Fructose 6-phosphate (R13199, EC 5.3.1.9). Catalysed by glucose-6-phosphate isomerase: pgi.
* D-Glucose 1-phosphate => dTDP-glucose. dTTP + D-Glucose 1-phosphate <=> Diphosphate + dTDP-glucose (R02328, EC 2.7.7.24). Catalysed by glucose-1-phosphate thymidylyltransferase: rfbA (P4826_15715).

## Modules complete in this genome
* UDP-GlcNAc biosynthesis, prokaryotes, Fru-6P => UDP-GlcNAc (M00909)
* UDP-MurNAc biosynthesis, Fru-6P => UDP-MurNAc (M00995)
* UDP-GlcA/GalA biosynthesis, UDP-Glc => UDP-GlcA => UDP-GalA (M00999)
* UDP-MurNAc biosynthesis, anhMurNAc => UDP-MurNAc (M00996)
* GDP-Man biosynthesis, Fru-6P => GDP-Man (M01000)
